Propanoate degradation in Vibrio tapetis subsp. tapetis

Class: Organic acid metabolism. Proteins placed by automatic annotation (unreviewed entries).

Member: aconitate hydratase (EC 4.2.1.3); 2-methylisocitrate dehydratase (EC 4.2.1.99). Genes: acnB (VTAP4600_A0277, A0A2N8Z8N7)
  citrate = D-threo-isocitrate [RHEA:10336]
  (2S,3R)-3-hydroxybutane-1,2,3-tricarboxylate = 2-methyl-cis-aconitate + H2O [RHEA:17941]
Member: methylisocitrate lyase (EC 4.1.3.30). Genes: prpB (VTAP4600_A0780, A0A2N8ZA17)
  (2S,3R)-3-hydroxybutane-1,2,3-tricarboxylate = pyruvate + succinate [RHEA:16809]
